One subsystem of EMBL GEMs Wohlfahrtiimonas chitiniclastica BM Y, a genome-scale metabolic model of Wohlfahrtiimonas chitiniclastica BM Y: 5 reactions and 1 gene.
The model file names no subsystems; reactions are grouped by the subsystem or pathway that their identifiers have in BiGG, VMH, KEGG or MetaCyc, so a group may be only a fragment of its pathway.

reaction | equation | compartment | EC | gene rule | PMID
5 carboxymethyl 2 hydroxymuconate delta isomerase | 5-Carboxymethyl-2-hydroxymuconate -> 5-Carboxy-2-oxohept-3-enedioate | cytosol | 5.3.3.10 | - | -
5 carboxy 2 oxohept 3 enedioate decarboxylation | H+ + 5-Carboxy-2-oxohept-3-enedioate -> CO2 + 2-Hydroxyhepta-2-4-dienedioate | cytosol | - | WP_063455359.1 | -
2hh24dd hydratase | H2O + 2-Hydroxyhepta-2-4-dienedioate -> 4-Hydroxy-2-ketopimelate | cytosol | - | - | -
4h2kpi Lyase | 4-Hydroxy-2-ketopimelate -> Pyruvate + Succinic semialdehyde | cytosol | 4.1.2.52 | - | -
3 4 dihydroxyphenylacetate 2 3 dioxygenase | O2 + 3-4-Dihydroxyphenylacetate -> H+ + 2-Hydroxy-5-carboxymethylmuconate-Semialdehyde | cytosol | 1.13.11.15 | - | -

Subsystem: 4 hydroxyphenylacetate catabolism